Pathway: Pyruvate metabolism - Bacillus anthracis H9401
KEGG pathway bax00620
Organism: Bacillus anthracis H9401 (Prokaryotes > Bacteria > Bacilli > Bacillus)
Genes are placed on KEGG's reference pathway by orthology. The organism may not use every step.
Class: Metabolism > Carbohydrate metabolism

Pyruvate oxidation, pyruvate => acetyl-CoA (module M00307, complete in this genome)
1) Pyruvate + Thiamin diphosphate => 2-(alpha-Hydroxyethyl)thiamine diphosphate. Pyruvate + Thiamin diphosphate <=> 2-(alpha-Hydroxyethyl)thiamine diphosphate + CO2 (R00014, EC 1.2.4.1). Catalysed by pyruvate dehydrogenase E1 component subunit alpha: H9401_3989; pyruvate dehydrogenase E1 component subunit beta: H9401_3988.
2) 2-(alpha-Hydroxyethyl)thiamine diphosphate + Enzyme N6-(lipoyl)lysine <=> [Dihydrolipoyllysine-residue acetyltransferase] S-acetyldihydrolipoyllysine + Thiamin diphosphate (R03270, EC 1.2.4.1). Catalysed by pyruvate dehydrogenase E1 component subunit alpha: H9401_3989; pyruvate dehydrogenase E1 component subunit beta: H9401_3988.
3) [Dihydrolipoyllysine-residue acetyltransferase] S-acetyldihydrolipoyllysine <=> Acetyl-CoA + Enzyme N6-(dihydrolipoyl)lysine. Acetyl-CoA + Enzyme N6-(dihydrolipoyl)lysine <=> CoA + [Dihydrolipoyllysine-residue acetyltransferase] S-acetyldihydrolipoyllysine (R02569, EC 2.3.1.12). Catalysed by pyruvate dehydrogenase E2 component (dihydrolipoyllysine-residue acetyltransferase): H9401_2645, H9401_3987.
* Alternative to steps 1-3: Pyruvate => Acetyl-CoA. Pyruvate + CoA + NAD+ <=> Acetyl-CoA + CO2 + NADH + H+ (R00209, EC 1.2.1.104). Catalysed by pyruvate dehydrogenase E1 component subunit alpha: H9401_3989; pyruvate dehydrogenase E1 component subunit beta: H9401_3988; dihydrolipoyl dehydrogenase: H9401_2643, H9401_3986, H9401_4181; pyruvate dehydrogenase E2 component (dihydrolipoyllysine-residue acetyltransferase): H9401_2645, H9401_3987. Alternatively: 2 Reduced ferredoxin + Acetyl-CoA + CO2 + 2 H+ <=> 2 Oxidized ferredoxin + Pyruvate + CoA (R01196, EC 1.2.7.11). Catalysed by 2-oxoglutarate/2-oxoacid ferredoxin oxidoreductase subunit alpha: H9401_3724; 2-oxoglutarate/2-oxoacid ferredoxin oxidoreductase subunit beta: H9401_3723.
4) Enzyme N6-(dihydrolipoyl)lysine <=> Enzyme N6-(lipoyl)lysine. Enzyme N6-(dihydrolipoyl)lysine + NAD+ <=> Enzyme N6-(lipoyl)lysine + NADH + H+ (R07618, EC 1.8.1.4). Catalysed by dihydrolipoyl dehydrogenase: H9401_2643, H9401_3986, H9401_4181.

Phosphate acetyltransferase-acetate kinase pathway, acetyl-CoA => acetate (module M00579, complete in this genome)
1) Acetyl-CoA <=> Acetyl phosphate. Acetyl-CoA + Orthophosphate <=> CoA + Acetyl phosphate (R00230, EC 2.3.1.8). Catalysed by phosphate acetyltransferase: H9401_5378.
2) Acetyl phosphate <=> Acetate. ATP + Acetate <=> ADP + Acetyl phosphate (R00315, EC 2.7.2.1). Catalysed by acetate kinase: H9401_4664.

Further reactions
* Oxaloacetate <=> (S)-Malate. (S)-Malate + NAD+ <=> Oxaloacetate + NADH + H+ (R00342, EC 1.1.1.37). Catalysed by malate dehydrogenase: H9401_4615.
* Phosphoenolpyruvate => Pyruvate. ATP + Pyruvate <=> ADP + Phosphoenolpyruvate (R00200, EC 2.7.1.40). Catalysed by pyruvate kinase: H9401_3220, H9401_4621.
* Acetyl-CoA + Formate <=> Pyruvate. Acetyl-CoA + Formate <=> CoA + Pyruvate (R00212, EC 2.3.1.54). Catalysed by formate C-acetyltransferase: H9401_0482.
* Acetate <=> Acetyl adenylate. ATP + Acetate <=> Diphosphate + Acetyl adenylate (R00316, EC 6.2.1.1). Catalysed by acetyl-CoA synthetase: H9401_2429, H9401_4672, H9401_4691.
* Acetyl adenylate <=> Acetyl-CoA. Acetyl adenylate + CoA <=> AMP + Acetyl-CoA (R00236, EC 6.2.1.1). Catalysed by acetyl-CoA synthetase: H9401_2429, H9401_4672, H9401_4691.
* Acetyl-CoA => Acetoacetyl-CoA. 2 Acetyl-CoA <=> CoA + Acetoacetyl-CoA (R00238, EC 2.3.1.9). Catalysed by acetyl-CoA C-acetyltransferase: H9401_3505, H9401_4041, H9401_5330.
* Acetyl-CoA => (S)-Malate. (S)-Malate + CoA <=> Acetyl-CoA + H2O + Glyoxylate (R00472, EC 2.3.3.9). Catalysed by malate synthase: H9401_1067.
* (S)-Malate <=> Pyruvate. (S)-Malate + NAD+ <=> Pyruvate + CO2 + NADH + H+ (R00214, EC 1.1.1.38). Catalysed by malate dehydrogenase (oxaloacetate-decarboxylating): H9401_0550, H9401_1701, H9401_2999, H9401_4626.
* Pyruvate => Oxaloacetate. ATP + Pyruvate + HCO3- <=> ADP + Orthophosphate + Oxaloacetate (R00344, EC 6.4.1.1). Catalysed by pyruvate carboxylase: H9401_3964.
* Acetate <=> Acetyl-CoA. Succinyl-CoA + Acetate <=> Acetyl-CoA + Succinate (R10343, EC 2.8.3.18). Catalysed by succinyl-CoA:acetate CoA-transferase: H9401_1760.
* Acetyl-CoA => Malonyl-CoA. ATP + Acetyl-CoA + HCO3- <=> ADP + Orthophosphate + Malonyl-CoA (R00742, EC 6.4.1.2). Catalysed by acetyl-CoA carboxylase, biotin carboxylase subunit: H9401_2424, H9401_4202; acetyl-CoA carboxylase carboxyl transferase subunit alpha: H9401_4623; acetyl-CoA carboxylase carboxyl transferase subunit beta: H9401_4624; acetyl-CoA carboxylase biotin carboxyl carrier protein: H9401_2425, H9401_4203.
* Acetyl-CoA => alpha-Isopropylmalate. alpha-Isopropylmalate + CoA <=> Acetyl-CoA + 3-Methyl-2-oxobutanoic acid + H2O (R01213, EC 2.3.3.13). Catalysed by 2-isopropylmalate synthase: H9401_1332.
* (R)-Lactate => Pyruvate. (R)-Lactate + 2 Ferricytochrome c <=> Pyruvate + 2 Ferrocytochrome c + 2 H+ (R00197, EC 1.1.2.4). Catalysed by D-lactate dehydrogenase (cytochrome): H9401_3399.
* Oxaloacetate <=> Phosphoenolpyruvate. ATP + Oxaloacetate <=> ADP + Phosphoenolpyruvate + CO2 (R00341, EC 4.1.1.49). Catalysed by phosphoenolpyruvate carboxykinase (ATP): H9401_4796.
* Phosphoenolpyruvate => Pyruvate. Nucleoside triphosphate + Pyruvate <=> NDP + Phosphoenolpyruvate (R02320, EC 2.7.1.40). Catalysed by pyruvate kinase: H9401_3220, H9401_4621.
* (S)-Malate <=> Fumarate. (S)-Malate <=> Fumarate + H2O (R01082, EC 4.2.1.2). Catalysed by fumarate hydratase, class I: H9401_0403; fumarate hydratase, class II: H9401_1670.
* (S)-Malate <=> Oxaloacetate. (S)-Malate + FAD <=> Oxaloacetate + FADH2 (R01257, EC 1.1.5.4). Catalysed by malate dehydrogenase (quinone): H9401_2836.
* (S)-Lactate <=> Pyruvate. (S)-Lactate + NAD+ <=> Pyruvate + NADH + H+ (R00703, EC 1.1.1.27). Catalysed by L-lactate dehydrogenase: H9401_1821, H9401_4893, H9401_4999.
* Acetaldehyde <=> Acetyl-CoA. Acetaldehyde + CoA + NAD+ <=> Acetyl-CoA + NADH + H+ (R00228, EC 1.2.1.10). Catalysed by acetaldehyde dehydrogenase / alcohol dehydrogenase: H9401_4388.
* Acetaldehyde <=> Acetate. Acetaldehyde + NAD+ + H2O <=> Acetate + NADH + H+ (R00710, EC 1.2.1.3). Catalysed by aldehyde dehydrogenase (NAD+): H9401_1211, H9401_2700, H9401_3432.
* Ethanol <=> Acetaldehyde. Ethanol + NAD+ <=> Acetaldehyde + NADH + H+ (R00754, EC 1.1.1.1). Catalysed by S-(hydroxymethyl)glutathione dehydrogenase / alcohol dehydrogenase: H9401_2986; acetaldehyde dehydrogenase / alcohol dehydrogenase: H9401_4388; alcohol dehydrogenase, propanol-preferring: H9401_2153.
* (R)-S-Lactoylglutathione => (R)-Lactate. (R)-S-Lactoylglutathione + H2O <=> Glutathione + (R)-Lactate (R01736, EC 3.1.2.6). Catalysed by hydroxyacylglutathione hydrolase: H9401_4278.
* Methylglyoxal <=> (S)-Lactaldehyde. (S)-Lactaldehyde + NADP+ <=> Methylglyoxal + NADPH + H+ (R02260, EC 1.1.1.283). Catalysed by methylglyoxal/glyoxal reductase: H9401_0189, H9401_3277, H9401_4119, H9401_5063.
* (R)-S-Lactoylglutathione <=> Methylglyoxal. (R)-S-Lactoylglutathione <=> Glutathione + Methylglyoxal (R02530, EC 4.4.1.5). Catalysed by lactoylglutathione lyase: H9401_2004, H9401_3061, H9401_3236, H9401_5200.

Other genes on the map
* H9401_4902: D-isomer specific 2-hydroxyacid dehydrogenase family protein [K00090; EC 1.1.1.79, 1.1.1.81, 1.1.1.215]
* H9401_1086: Fumarylacetoacetate hydrolase family protein [K29029; EC 5.3.2.2]

Compounds on the reference map, across all species
Pyruvate; Acetyl-CoA; Acetate; Oxaloacetate; Succinate; Formate; Thiamin diphosphate; Phosphoenolpyruvate; Malonyl-CoA; Acetaldehyde; Fumarate; (S)-Malate; (S)-Lactate; Acetyl phosphate; (R)-Lactate; Acetoacetyl-CoA; (S)-Lactaldehyde; Ethanol; Methylglyoxal; (R)-Lactaldehyde; (R)-2-Hydroxybutane-1,2,4-tricarboxylate; (R)-2-Ethylmalate; alpha-Isopropylmalate; Acetylenedicarboxylate; (R)-S-Lactoylglutathione; 2-Hydroxyethylenedicarboxylate; 2-(alpha-Hydroxyethyl)thiamine diphosphate; Acetyl adenylate; 2-Propylmalate; Enzyme N6-(lipoyl)lysine; Enzyme N6-(dihydrolipoyl)lysine; [Dihydrolipoyllysine-residue acetyltransferase] S-acetyldihydrolipoyllysine

Modules complete in this genome
* Phosphate acetyltransferase-acetate kinase pathway, acetyl-CoA => acetate (M00579)
* Pyruvate oxidation, pyruvate => acetyl-CoA (M00307)

Related pathways
* Glycolysis / Gluconeogenesis; Citrate cycle (TCA cycle); Fatty acid biosynthesis; Alanine, aspartate and glutamate metabolism; Glycine, serine and threonine metabolism; Valine, leucine and isoleucine biosynthesis; Lysine biosynthesis; Glyoxylate and dicarboxylate metabolism; Propanoate metabolism; Butanoate metabolism; Nicotinate and nicotinamide metabolism
